One subsystem of 1926276.3 (emmamglass/ProbioticsAndWomensHealth), a genome-scale metabolic model of Actinomyces culturomici: 9 reactions and 9 genes.
The model file names no subsystems; reactions are grouped by the subsystem or pathway that their identifiers have in BiGG, VMH, KEGG or MetaCyc, so a group may be only a fragment of its pathway.
Identifiers like pacd:EGX94_08560 are KEGG genes, often of other species, which seem to stand in for this genome's matching genes.

1. Hydroxyethylthiazole Kinase, EC 2.7.1.50
   4-Methyl-5--2-hydroxyethyl-thiazole + ATP <-> 4-Methyl-5--2-phosphoethyl-thiazole + ADP + H+  (cytosol)
   Genes: pacd:EGX94_08560

2. Tmp-Ppase, EC 2.5.1.3
   4-Amino-2-methyl-5-diphosphomethylpyrimidine + H+ + 4-Methyl-5--2-phosphoethyl-thiazole <-> PPi + Thiamine phosphate  (cytosol)
   Genes: paus:NCTC13651_02142

3. Rxnqt-4191.D, EC 3.1.3.-, 3.1.3.100, 3.1.3.2
   Thiamine phosphate + H2O -> Thiamin + Phosphate + H+  (cytosol)
   Genes: soo:FBF35_03235 or psuu:Psuf_007680 or llm:llmg_1854

4. Thiamin Diphosphate Phosphohydrolase, EC 3.6.1.15
   TPP + H2O <-> Phosphate + H+ + Thiamine phosphate  (cytosol)
   Genes: soo:FBF35_03235 or psuu:Psuf_007680

5. ATP:thiamin-phosphate phosphotransferase, EC 2.7.4.16
   ATP + Thiamine phosphate -> ADP + TPP  (cytosol)
   Genes: amy:ADJ76_02195

6. Thiamin Hydrolase, EC 3.5.99.2
   Toxopyrimidine + 4-Methyl-5--2-hydroxyethyl-thiazole -> H2O + Thiamin  (cytosol)
   Genes: paus:NCTC13651_02140

7. 1-Deoxy-D-Xylulose-5-Phosphate Synthase, EC 2.2.1.7
   Pyruvate + H+ + Glyceraldehyde3-phosphate -> CO2 + 1-deoxy-D-xylulose5-phosphate  (cytosol)
   Genes: amy:ADJ76_02550

8. Hydroxymethylpyrimidine Kinase (Phosphorylating), EC 2.7.1.49
   ATP + Toxopyrimidine <-> ADP + H+ + 4-Amino-5-phosphomethyl-2-methylpyrimidine  (cytosol)
   Genes: pacd:EGX94_08570

9. Hydroxymethylpyrimidine Phosphokinase, EC 2.7.4.7
   4-Amino-5-phosphomethyl-2-methylpyrimidine + ATP <-> ADP + 4-Amino-2-methyl-5-diphosphomethylpyrimidine  (cytosol)
   Genes: pacd:EGX94_08570

Genes: soo:FBF35_03235, psuu:Psuf_007680, llm:llmg_1854, pacd:EGX94_08560, paus:NCTC13651_02140, amy:ADJ76_02550, paus:NCTC13651_02142, pacd:EGX94_08570, amy:ADJ76_02195

Subsystem: Thiamine metabolism